Escherichia coli O16:H48 PG20180170
===================================

Carbohydrate-active enzymes of this genome, by CAZy family (locus or protein name [GenBank protein]).
Taxonomy ID: 2605619
Lineage: cellular organisms; Bacteria; Pseudomonadati; Pseudomonadota; Gammaproteobacteria; Enterobacterales; Enterobacteriaceae; Escherichia; Escherichia coli
Glycoside Hydrolases (GH) in 47 proteins; GlycosylTransferases (GT) in 42 proteins; Carbohydrate Esterases (CE) in 6 proteins; Carbohydrate-Binding Modules (CBM) in 10 proteins

GH1 (3): FYA17_22595 [QEI99470.1]; FYA17_05025 [QEI96312.1]; FYA17_04085 [QEI96140.1]
GH2 (3): FYA17_03235 (EbgA) [QEI95982.1]; FYA17_10565 (UidA) [QEI97316.1]; FYA17_17530 [QEI98578.1]
GH3 (2): FYA17_07910 (BglX) [QEI96844.1]; FYA17_13295 (NagZ) [QEI97802.1]
GH4 (2): FYA17_20600 (MelA) [QEI99115.1]; FYA17_09965 [QEI97203.1]
GH8 (1): FYA17_00930 (BcsZ) [QEI95548.1]
GH13 (4): FYA17_19990 (TreC) [QEI99000.1]; FYA17_00705 (MalS) [QEI95507.1]; FYA17_08970 (AmyA) [QEI97019.1]; FYA17_12185 [QEI97605.1]
GH23 (4): FYA17_19190 (SltY) [QEI98862.1]; FYA17_12840 (EmtA) [QEI97716.1]; FYA17_05785 (MltF) [QEI96443.1]; FYA17_03780 (MltC) [QEI99503.1]
GH23+CBM50+CBM50 (1): FYA17_18085 (MltD) [QEI98661.1]
GH24 (2): FYA17_10900 [QEI97375.1]; FYA17_16455 [QEI98381.1]
GH25 (1): FYA17_08060 [QEI96872.1]
GH31 (2): FYA17_00250 (YicI) [QEI95422.1]; FYA17_21815 (YihQ) [QEI99336.1]
GH37 (2): FYA17_12820 [QEI97712.1]; FYA17_00990 (TreF) [QEI95560.1]
GH38 (1): FYA17_15560 (MngB) [QEI98223.1]
GH43+CBM91 (1): FYA17_17725 [QEI98602.1]
GH63 (1): FYA17_03215 [QEI95978.1]
GH65 (1): FYA17_12150 (YcjT) [QEI97598.1]
GH73 (1): FYA17_13420 (FlgJ) [QEI97826.1]
GH77 (1): FYA17_01515 (MalQ) [QEI95660.1]
GH102 (1): FYA17_04530 (MltA) [QEI96218.1]
GH103 (1): FYA17_05100 (MltB) [QEI96327.1]
GH104 (1): FYA17_15155 [QEI98154.1]
GH186 (2): FYA17_13580 (MdoG) [QEI99581.1]; FYA17_11590 [QEI97499.1]
GHnc (4): FYA17_00710 [QEI95508.1]; FYA17_22800 [QEI99652.1]; FYA17_04310 [QEI96179.1]; FYA17_13345 (YceG) [QEI97812.1]
GT2 (8): FYA17_00455 (WaaH) [QEI95461.1]; FYA17_13715 (PgaC) [QEI97879.1]; FYA17_17440 [QEI98562.1]; FYA17_08305 (WcaE) [QEI96914.1]; FYA17_08285 (WcaA) [QEI96910.1]; FYA17_00920 (BcsA) [QEI95546.1]; FYA17_07300 (ArnC) [QEI96729.1]; FYA17_13575 (MdoH) [QEI97857.1]
GT4 (5): FYA17_08360 (WcaL) [QEI96924.1]; FYA17_00390 (WaaB) [QEI95448.1]; FYA17_00375 (RfaG) [QEI95445.1]; FYA17_08420 [QEI96934.1]; FYA17_08330 (WcaI) [QEI96918.1]
GT5 (1): FYA17_01455 (GlgA) [QEI95649.1]
GT8 (2): FYA17_00395 (WaaO) [QEI95449.1]; FYA17_00400 (RfaJ) [QEI95450.1]
GT9 (4): FYA17_00425 (RfaC) [QEI95455.1]; FYA17_00415 [QEI95453.1]; FYA17_00430 (RfaF) [QEI95456.1]; FYA17_00370 (RfaQ) [QEI95444.1]
GT19 (1): FYA17_18235 (LpxB) [QEI98685.1]
GT20 (1): FYA17_09130 (OtsA) [QEI97047.1]
GT26 (1): FYA17_22235 (RffM) [QEI99408.1]
GT28 (1): FYA17_18690 (MurG) [QEI98772.1]
GT30 (1): FYA17_00365 [QEI95443.1]
GT35 (2): FYA17_01510 (MalP) [QEI95659.1]; FYA17_01460 [QEI95650.1]
GT51 (4): FYA17_01615 (MrcA) [QEI95680.1]; FYA17_05980 (PbpC) [QEI96481.1]; FYA17_02585 (MtgA) [QEI95859.1]; FYA17_18405 (MrcB) [QEI98717.1]
GT56 (1): FYA17_22245 (RffT) [QEI99410.1]
GT73 (1): FYA17_00410 (WaaZ) [QEI95452.1]
GT83 (1): FYA17_07285 (ArnT) [QEI96726.1]
GT113 (1): FYA17_08410 (WbbI) [QEI99529.1]
GT119 (2): FYA17_18695 (FtsW) [QEI98773.1]; FYA17_16040 (MrdB) [QEI98303.1]
GT120 (1): FYA17_22240 (WzyE) [QEI99409.1]
GT121 (1): FYA17_00420 [QEI95454.1]
GT131 (1): FYA17_08405 (WzY) [QEI96932.1]
GTnc (2): FYA17_08295 (WcaC) [QEI96912.1]; FYA17_16375 (NrfB) [QEI98367.1]
CE4+GH153 (1): FYA17_13710 (PgaB) [QEI97878.1]
CE8 (1): FYA17_15350 [QEI98189.1]
CE9 (1): FYA17_15850 (NagA) [QEI98272.1]
CE11 (1): FYA17_18660 (LpxC) [QEI98766.1]
CEnc (2): FYA17_19620 [QEI98939.1]; FYA17_09970 (ChbG) [QEI97204.1]
CBM5+CBM5+CBM5+CBM5+CBM5+GH18 (1): FYA17_01925 (ChiA) [QEI95740.1]
CBM34+GH13 (1): FYA17_17245 (MalZ) [QEI98527.1]
CBM48+GH13 (2): FYA17_01440 (GlgB) [QEI95646.1]; FYA17_01445 (GlgX) [QEI95647.1]
CBM50 (4): FYA17_05275 (KbP) [QEI96356.1]; FYA17_04890 (NlpD) [QEI96287.1]; FYA17_04270 [QEI96176.1]; FYA17_09330 (MepM) [QEI97084.1]